Organism: Eucalyptus grandis
Source: MapMan bin assignment (PLAZA 5.0)

Bifunctional molybdopterin adenylyltransferase and molybdenumtransferase (1):
- LOC104421393 (molybdopterin biosynthesis protein CNX1)

MapMan bin: Coenzyme metabolism > molybdenum cofactor biosynthesis > molybdenum ion insertion
Identifier: 7.1.3
Parent bin: Coenzyme metabolism > molybdenum cofactor biosynthesis
Child terms with annotated genes: Coenzyme metabolism > molybdenum cofactor biosynthesis > molybdenum ion insertion > bifunctional molybdopterin adenylyltransferase and molybdenumtransferase (CNX1) (1)
